7-cyano-7-deazaguanine biosynthesis in Marilutibacter spongiae

Class: Purine metabolism. Proteins placed by automatic annotation (unreviewed entries).

Member: 6-carboxytetrahydropterin synthase (EC 4.1.2.50). Genes: queD (H4F98_16140, A0A7W3TPI4)
  7,8-dihydroneopterin 3'-triphosphate + H2O = 6-carboxy-5,6,7,8-tetrahydropterin + triphosphate + acetaldehyde + 2 H(+) [RHEA:27966]
Member: 7-carboxy-7-deazaguanine synthase (EC 4.3.99.3). Genes: queE (H4F98_01190, A0A7W3TJC2)
  6-carboxy-5,6,7,8-tetrahydropterin + H(+) = 7-carboxy-7-carbaguanine + NH4(+) [RHEA:27974]
Member: 7-cyano-7-deazaguanine synthase (EC 6.3.4.20). Genes: queC (H4F98_01195, A0A7W3TIY9)
  7-carboxy-7-carbaguanine + NH4(+) + 2 ATP = 7-cyano-7-carbaguanine + 2 AMP + 2 diphosphate + 2 H(+) [RHEA:27982]
